Pathway: Starch and sucrose metabolism - Mycobacterium paraterrae
KEGG pathway mpaa00500
Organism: Mycobacterium paraterrae (Prokaryotes > Bacteria > Actinomycetota > Mycobacterium)
Projected from a reference pathway through KEGG orthologs, so not all of it need apply to this organism.
Class: Metabolism > Carbohydrate metabolism

## Glycogen biosynthesis, glucose-1P => glycogen/starch (module M00854, complete in this genome)
1. D-Glucose 1-phosphate => UDP-glucose. UTP + D-Glucose 1-phosphate <=> Diphosphate + UDP-glucose (R00289, EC 2.7.7.9). Catalysed by UTP--glucose-1-phosphate uridylyltransferase: MKK62_04785.
2. UDP-glucose => Amylose. UDP-glucose + Amylose <=> UDP + Amylose (R00292, EC 2.4.1.11). Catalysed by glycogen synthase: MKK62_16765.
3. From the substrate of step 1: D-Glucose 1-phosphate => ADP-glucose. ATP + D-Glucose 1-phosphate <=> Diphosphate + ADP-glucose (R00948, EC 2.7.7.27). Catalysed by glucose-1-phosphate adenylyltransferase: glgC (MKK62_06380).
4. ADP-glucose => Amylose. Reaction R02421. No gene is listed for this step.
5. Amylose <=> Starch (R02110, EC 2.4.1.18). Catalysed by 1,4-alpha-glucan branching enzyme: glgB (MKK62_07405); 1,4-alpha-glucan branching enzyme: MKK62_16760.

## Trehalose biosynthesis, D-glucose-1P => trehalose (module M00565, partly present)
1. D-Glucose 1-phosphate => ADP-glucose. Reaction R00948 (glgC), as in step 3 of module M00854.
2. ADP-glucose => Amylose. Reaction R02421. No gene is listed for this step.
3. Amylose => Starch. Reaction R02110 (glgB, MKK62_16760), as in step 5 of module M00854.
4. Starch => Maltodextrin. Starch + n H2O <=> (n+1) Maltodextrin (R11261, EC 3.2.1.68). Catalysed by isoamylase: glgX (MKK62_13280), glgX (MKK62_16730).
5. Maltodextrin <=> 1-alpha-D-[(1->4)-alpha-D-Glucosyl](n-1)-alpha-D-glucopyranoside (R01824, EC 5.4.99.15). Catalysed by (1->4)-alpha-D-glucan 1-alpha-D-glucosylmutase: treY (MKK62_13285).
6. 1-alpha-D-[(1->4)-alpha-D-Glucosyl](n-1)-alpha-D-glucopyranoside => alpha,alpha-Trehalose. 1-alpha-D-[(1->4)-alpha-D-Glucosyl](n-1)-alpha-D-glucopyranoside + H2O <=> alpha,alpha-Trehalose + Maltodextrin (R11256, EC 3.2.1.141). Catalysed by maltooligosyltrehalose trehalohydrolase: treZ (MKK62_13290).

## Glycogen degradation, glycogen => glucose-6P (module M00855, partly present)
1. Starch => D-Glucose 1-phosphate. Starch + Orthophosphate <=> Amylose + D-Glucose 1-phosphate (R02111, EC 2.4.1.1). Catalysed by glycogen phosphorylase: MKK62_07415, MKK62_17285; 4-alpha-glucanotransferase: malQ (MKK62_12045), malQ (MKK62_24595).
2. D-Glucose 1-phosphate <=> D-Glucose 6-phosphate (R08639, EC 5.4.2.2). Catalysed by phosphoglucomutase: pgm (MKK62_17170).

## Further reactions
  D-Glucose => D-Glucose 6-phosphate. ATP + D-Glucose <=> ADP + D-Glucose 6-phosphate (R00299, EC 2.7.1.2). Catalysed by glucokinase: MKK62_20300.
  D-Glucose 6-phosphate <=> D-Fructose 6-phosphate (R00771, EC 5.3.1.9). Catalysed by glucose-6-phosphate isomerase: pgi (MKK62_04575).
  UDP-glucose + D-Glucose 6-phosphate => alpha,alpha'-Trehalose 6-phosphate. UDP-glucose + alpha-D-Glucose 6-phosphate <=> UDP + alpha,alpha'-Trehalose 6-phosphate (R02737, EC 2.4.1.15). Catalysed by trehalose 6-phosphate synthase: MKK62_02800.
  alpha,alpha'-Trehalose 6-phosphate => alpha,alpha-Trehalose. alpha,alpha'-Trehalose 6-phosphate + H2O <=> alpha,alpha-Trehalose + Orthophosphate (R02778, EC 3.1.3.12). Catalysed by trehalose 6-phosphate phosphatase: otsB (MKK62_19220).
  D-Glucose 1-phosphate + ADP-glucose => alpha-Maltose 1-phosphate. ADP-glucose + D-Glucose 1-phosphate <=> ADP + alpha-Maltose 1-phosphate (R11530, EC 2.4.1.342). Catalysed by alpha-maltose-1-phosphate synthase: glgA (MKK62_06375).
  alpha-Maltose 1-phosphate => Amylose. alpha-Maltose 1-phosphate + Amylose(n) <=> Orthophosphate + Amylose(n+2) (R09994, EC 2.4.99.16). Catalysed by starch synthase (maltosyl-transferring): MKK62_07410.
  Cellulose => Cellodextrin. Cellulose + H2O <=> Cellulose + Cellodextrin (R11307, EC 3.2.1.4). Catalysed by endoglucanase: MKK62_10130.
  Cellodextrin <=> Cellobiose (R11308, EC 3.2.1.4). Catalysed by endoglucanase: MKK62_10130.
  Starch <=> Dextrin + Maltose (R02112, EC 3.2.1.1, 3.2.1.133). Catalysed by cyclomaltodextrinase / maltogenic alpha-amylase / neopullulanase: MKK62_12450; maltose alpha-D-glucosyltransferase / alpha-amylase: treS (MKK62_23845).
  Maltose => D-Glucose. Maltose + H2O <=> 2 D-Glucose (R00028, EC 3.2.1.20). Catalysed by alpha-glucosidase: MKK62_08185.
  Maltose <=> alpha,alpha-Trehalose (R01557, EC 5.4.99.16). Catalysed by maltose alpha-D-glucosyltransferase / alpha-amylase: treS.
  Maltose => D-Glucose + Amylose. Amylose + n D-Glucose <=> n Maltose (R05196, EC 2.4.1.25). Catalysed by 4-alpha-glucanotransferase: malQ.
  Maltose => alpha-Maltose 1-phosphate. ATP + Maltose <=> ADP + alpha-Maltose 1-phosphate (R09945, EC 2.7.1.175). Catalysed by maltokinase: MKK62_23840.
  Cyclomaltodextrin => Maltodextrin. Cyclomaltodextrin + H2O <=> Maltodextrin (R03122, EC 3.2.1.54). Catalysed by cyclomaltodextrinase / maltogenic alpha-amylase / neopullulanase: MKK62_12450.
  Maltodextrin => Maltose. Maltodextrin + H2O <=> Maltose (R11262, EC 3.2.1.1, 3.2.1.133). Catalysed by cyclomaltodextrinase / maltogenic alpha-amylase / neopullulanase: MKK62_12450; maltose alpha-D-glucosyltransferase / alpha-amylase: treS.
  Sucrose => D-Glucose + D-Fructose. Sucrose + H2O <=> D-Fructose + D-Glucose (R00801, EC 3.2.1.20). Catalysed by alpha-glucosidase: MKK62_08185.
  D-Fructose => D-Fructose 6-phosphate. ATP + D-Fructose <=> ADP + D-Fructose 6-phosphate (R00760, EC 2.7.1.4). Catalysed by fructokinase: MKK62_04450.

## Modules complete in this genome
  Glycogen biosynthesis, glucose-1P => glycogen/starch (M00854)
